Tricarboxylic acid cycle in Actinomyces massiliensis F0489

Class: Carbohydrate metabolism. Proteins placed by automatic annotation (unreviewed entries).

Sub-pathway: (S)-malate from fumarate
Step 1 of 1: fumarate hydratase (EC 4.2.1.2). Genes: fumC (HMPREF1318_0819, J1HNV3)
  (S)-malate = fumarate + H2O [RHEA:12460]

Sub-pathway: isocitrate from oxaloacetate
Step 1 of 2: citrate synthase (unknown stereospecificity) (EC 2.3.3.16); citrate (Si)-synthase (EC 2.3.3.1). Genes: gltA (HMPREF1318_0420, J0N9Y0)
  oxaloacetate + acetyl-CoA + H2O = citrate + CoA + H(+) [RHEA:16845]
Step 2 of 2: aconitate hydratase (EC 4.2.1.3); 2-methylisocitrate dehydratase (EC 4.2.1.99). Genes: acnA (HMPREF1318_2987, J1HKJ4)
  citrate = D-threo-isocitrate [RHEA:10336]
  (2S,3R)-3-hydroxybutane-1,2,3-tricarboxylate = 2-methyl-cis-aconitate + H2O [RHEA:17941]

Sub-pathway: succinyl-CoA from 2-oxoglutarate (dehydrogenase route)
Step 1 of 1: dihydrolipoyllysine-residue succinyltransferase (EC 2.3.1.61); oxoglutarate dehydrogenase (succinyl-transferring) (EC 1.2.4.2). Genes: sucA (HMPREF1318_1265, J1GS50)
  N(6)-[(R)-dihydrolipoyl]-L-lysyl-[protein] + succinyl-CoA = N(6)-[(R)-S(8)-succinyldihydrolipoyl]-L-lysyl-[protein] + CoA [RHEA:15213]
  N(6)-[(R)-lipoyl]-L-lysyl-[protein] + 2-oxoglutarate + H(+) = N(6)-[(R)-S(8)-succinyldihydrolipoyl]-L-lysyl-[protein] + CO2 [RHEA:12188]

Sub-pathway: succinate from succinyl-CoA (ligase route)
Step 1 of 1: succinate--CoA ligase (ADP-forming) (EC 6.2.1.5); succinate--CoA ligase (GDP-forming) (EC 6.2.1.4). Genes: sucD (HMPREF1318_2678, J0N1S1), sucC (HMPREF1318_2677, J1GYV9)
  succinate + ATP + CoA = succinyl-CoA + ADP + phosphate [RHEA:17661]
  GTP + succinate + CoA = succinyl-CoA + GDP + phosphate [RHEA:22120]
